Tetrahydrofolate biosynthesis in Ectopseudomonas chengduensis

Class: Cofactor biosynthesis. Proteins placed by automatic annotation (unreviewed entries).

Sub-pathway: 2-amino-4-hydroxy-6-hydroxymethyl-7,8-dihydropteridine diphosphate from 7,8-dihydroneopterin triphosphate
Step 3 of 4: dihydroneopterin aldolase (EC 4.1.2.25); 7,8-dihydroneopterin epimerase (EC 5.1.99.8). Genes: SAMN05216576_12150 (A0A1G6VYE3)
  7,8-dihydroneopterin = 6-hydroxymethyl-7,8-dihydropterin + glycolaldehyde [RHEA:10540]
  7,8-dihydroneopterin = 7,8-dihydromonapterin [RHEA:45328]

Sub-pathway: 7,8-dihydrofolate from 2-amino-4-hydroxy-6-hydroxymethyl-7,8-dihydropteridine diphosphate and 4-aminobenzoate
Step 1 of 2: dihydropteroate synthase (EC 2.5.1.15). Genes: SAMN05216576_112145 (A0A1G6SUI8)
  (7,8-dihydropterin-6-yl)methyl diphosphate + 4-aminobenzoate = 7,8-dihydropteroate + diphosphate [RHEA:19949]
Step 2 of 2: tetrahydrofolate synthase (EC 6.3.2.17); dihydrofolate synthase (EC 6.3.2.12). Genes: SAMN05216576_10331 (A0A1G6LKK6)
  (6S)-5,6,7,8-tetrahydrofolyl-(gamma-L-Glu)(n) + L-glutamate + ATP = (6S)-5,6,7,8-tetrahydrofolyl-(gamma-L-Glu)(n+1) + ADP + phosphate + H(+) [RHEA:10580]
  7,8-dihydropteroate + L-glutamate + ATP = 7,8-dihydrofolate + ADP + phosphate + H(+) [RHEA:23584]
  (6R)-5,10-methylenetetrahydrofolyl-(gamma-L-Glu)(n) + L-glutamate + ATP = (6R)-5,10-methylenetetrahydrofolyl-(gamma-L-Glu)(n+1) + ADP + phosphate + H(+) [RHEA:51912]
  10-formyltetrahydrofolyl-(gamma-L-Glu)(n) + L-glutamate + ATP = 10-formyltetrahydrofolyl-(gamma-L-Glu)(n+1) + ADP + phosphate + H(+) [RHEA:51904]

Sub-pathway: 5,6,7,8-tetrahydrofolate from 7,8-dihydrofolate
Step 1 of 1: dihydrofolate reductase (EC 1.5.1.3). Genes: SAMN05216576_113139 (A0A1G6TDT8)
  (6S)-5,6,7,8-tetrahydrofolate + NADP(+) = 7,8-dihydrofolate + NADPH + H(+) [RHEA:15009]

Not placed at a step:
Other members. Genes: SAMN05216576_112170 (A0A1G6SWF7), SAMN05216576_12149 (A0A1G6W088)
